EMBL GEMs Mycobacterium mucogenicum CSUR P2099: PHAs Metabolism
Organism: Mycobacterium mucogenicum CSUR P2099
24 reactions and 4 genes.
The model file names no subsystems; reactions are grouped by the subsystem or pathway that their identifiers have in BiGG, VMH, KEGG or MetaCyc, so a group may be only a fragment of its pathway.

1. 3 Hydroxyacyl ACPCoA Transacylase (3HAACOAT100)
   (R)-3-Hydroxydecanoyl-[acyl-carrier protein] + CoA ⇌ Acyl carrier protein + (R)-Hydroxydecanoyl-CoA  (cytosol)
   Genes: BN2644_RS09390

2. 3 Hydroxyacyl ACPCoA Transacylase (3HAACOAT120)
   (R)-3-Hydroxydodecanoyl-[acyl-carrier protein] + CoA ⇌ Acyl carrier protein + (R)-3-Hydroxydodecanoyl-CoA  (cytosol)
   Genes: BN2644_RS09390

3. 3 Hydroxyacyl ACPCoA Transacylase (3HAACOAT140)
   (R)-3-Hydroxytetradecanoyl-[acyl-carrier protein] + CoA ⇌ Acyl carrier protein + (R)-3-hydroxytetradecanoyl-coa  (cytosol)
   Genes: BN2644_RS09390

4. 3 Hydroxyacyl ACPCoA Transacylase (3HAACOAT60)
   (R)-3-Hydroxyhexanoyl-[acyl-carrier protein] + CoA ⇌ Acyl carrier protein + (R)-Hydroxyhexanoyl-CoA  (cytosol)
   Genes: BN2644_RS09390

5. 3 Hydroxyacyl ACPCoA Transacylase (3HAACOAT80)
   (R)-3-Hydroxyoctanoyl-[acyl-carrier protein] + CoA ⇌ Acyl carrier protein + (R)-Hydroxyoctanoyl-CoA  (cytosol)
   Genes: BN2644_RS09390

6. PHAPC80
   (R)-Hydroxyoctanoyl-CoA + Medium-chain length Polyhydroxyalkanoate growing. → CoA + C8:0-Medium-chain length Polyhydroxyalkanoate.  (cytosol)
   Genes: BN2644_RS13675

7. DPHAPC80
   CoA + C8:0-Medium-chain length Polyhydroxyalkanoate. → (R)-Hydroxyoctanoyl-CoA + Medium-chain length Polyhydroxyalkanoate growing.  (cytosol)
   Genes: phaZ

8. 3R  3 Hydroxyacyl CoANADP oxidoreductase (RHACOAR80), EC 1.1.1.36
   3-Oxooctanoyl-CoA + H+ + NADPH ⇌ NADP+ + (R)-Hydroxyoctanoyl-CoA  (cytosol)
   Genes: BN2644_RS13725

9. PHAPC100
   (R)-Hydroxydecanoyl-CoA + Medium-chain length Polyhydroxyalkanoate growing. → CoA + C10:0-Medium-chain length Polyhydroxyalkanoate.  (cytosol)
   Genes: BN2644_RS13675

10. DPHAPC100
   CoA + C10:0-Medium-chain length Polyhydroxyalkanoate. → (R)-Hydroxydecanoyl-CoA + Medium-chain length Polyhydroxyalkanoate growing.  (cytosol)
   Genes: phaZ

11. 3R  3 Hydroxyacyl CoANADP oxidoreductase (RHACOAR100), EC 1.1.1.36
   3-Oxodecanoyl-CoA + H+ + NADPH ⇌ NADP+ + (R)-Hydroxydecanoyl-CoA  (cytosol)
   Genes: BN2644_RS13725

12. PHAPC120
   (R)-3-Hydroxydodecanoyl-CoA + Medium-chain length Polyhydroxyalkanoate growing. → CoA + C12:0-Medium-chain length Polyhydroxyalkanoate.  (cytosol)
   Genes: BN2644_RS13675

13. DPHAPC120
   CoA + C12:0-Medium-chain length Polyhydroxyalkanoate. → (R)-3-Hydroxydodecanoyl-CoA + Medium-chain length Polyhydroxyalkanoate growing.  (cytosol)
   Genes: phaZ

14. R  Hydroxyacyl CoANADP oxidoreductase (RHACOAR120)
   3-Oxododecanoyl-CoA + H+ + NADPH ⇌ NADP+ + (R)-3-Hydroxydodecanoyl-CoA  (cytosol)
   Genes: BN2644_RS13725

15. PHAPC121
   (R)-Hydroxydodecanoyl-5-en-CoA + Medium-chain length Polyhydroxyalkanoate growing. → CoA + C12:1-Medium-chain length Polyhydroxyalkanoate.  (cytosol)
   Genes: BN2644_RS13675

16. DPHAPC121
   CoA + C12:1-Medium-chain length Polyhydroxyalkanoate. → (R)-Hydroxydodecanoyl-5-en-CoA + Medium-chain length Polyhydroxyalkanoate growing.  (cytosol)
   Genes: phaZ

17. PHAPC140
   (R)-3-hydroxytetradecanoyl-coa + Medium-chain length Polyhydroxyalkanoate growing. → CoA + C14:0-Medium-chain length Polyhydroxyalkanoate.  (cytosol)
   Genes: BN2644_RS13675

18. DPHAPC140
   CoA + C14:0-Medium-chain length Polyhydroxyalkanoate. → (R)-3-hydroxytetradecanoyl-coa + Medium-chain length Polyhydroxyalkanoate growing.  (cytosol)
   Genes: phaZ

19. 3R  3 Hydroxyacyl CoANADP oxidoreductase (RHACOAR140), EC 1.1.1.36
   3-Oxotetradecanoyl-CoA + H+ + NADPH ⇌ NADP+ + (R)-3-hydroxytetradecanoyl-coa  (cytosol)
   Genes: BN2644_RS13725

20. PHAPC141
   (R)-3-hydroxy-cis-myristol-7-eoyl-CoA + Medium-chain length Polyhydroxyalkanoate growing. → CoA + C14:1-Medium-chain length Polyhydroxyalkanoate.  (cytosol)
   Genes: BN2644_RS13675

21. DPHAPC141
   CoA + C14:1-Medium-chain length Polyhydroxyalkanoate. → (R)-3-hydroxy-cis-myristol-7-eoyl-CoA + Medium-chain length Polyhydroxyalkanoate growing.  (cytosol)
   Genes: phaZ

22. PHAPC60
   (R)-Hydroxyhexanoyl-CoA + Medium-chain length Polyhydroxyalkanoate growing. → CoA + C6:0-Medium-chain length Polyhydroxyalkanoate  (cytosol)
   Genes: BN2644_RS13675

23. DPHAPC60
   CoA + C6:0-Medium-chain length Polyhydroxyalkanoate → (R)-Hydroxyhexanoyl-CoA + Medium-chain length Polyhydroxyalkanoate growing.  (cytosol)
   Genes: phaZ

24. 3R  3 Hydroxyacyl CoANADP oxidoreductase (RHACOAR60), EC 1.1.1.36
   3-Oxohexanoyl-CoA + H+ + NADPH ⇌ NADP+ + (R)-Hydroxyhexanoyl-CoA  (cytosol)
   Genes: BN2644_RS13725

Genes: BN2644_RS09390, phaZ, BN2644_RS13675, BN2644_RS13725